Uracil degradation via oxidative pathway in Herbidospora solisilvae

Class: Pyrimidine metabolism. Proteins placed by automatic annotation (unreviewed entries).

Sub-pathway: malonate and urea from uracil
Step 2 of 3: barbiturase (EC 3.5.2.1). Genes: GT755_08575 (A0A7C9JS89)
  barbiturate + H2O = 3-oxo-3-ureidopropanoate [RHEA:18653]
